L-serine biosynthesis in Peptoniphilus indolicus ATCC 29427

Class: Amino-acid biosynthesis. Proteins placed by automatic annotation (unreviewed entries).

Sub-pathway: L-serine from 3-phospho-D-glycerate
Step 1 of 3: phosphoglycerate dehydrogenase (EC 1.1.1.95); 2-oxoglutarate reductase (EC 1.1.1.399). Genes: serA (HMPREF9129_1173, G4D443)
  (2R)-3-phosphoglycerate + NAD(+) = 3-phosphooxypyruvate + NADH + H(+) [RHEA:12641]
  (R)-2-hydroxyglutarate + NAD(+) = 2-oxoglutarate + NADH + H(+) [RHEA:49612]
Step 2 of 3: phosphoserine transaminase (EC 2.6.1.52). Genes: serC (HMPREF9129_1172, G4D442)
  O-phospho-L-serine + 2-oxoglutarate = 3-phosphooxypyruvate + L-glutamate [RHEA:14329]
  4-(phosphooxy)-L-threonine + 2-oxoglutarate = (R)-3-hydroxy-2-oxo-4-phosphooxybutanoate + L-glutamate [RHEA:16573]
